Organism: Sagittarius serpentarius. Proteins placed by automatic annotation (unreviewed entries).

Sub-pathway: L-glutamate from L-proline
Step 2 of 2: L-glutamate gamma-semialdehyde dehydrogenase (EC 1.2.1.88). Genes: Aldh4a1 (SAGSER_R11149, A0A7L2HCJ4)
  L-glutamate 5-semialdehyde + NAD(+) + H2O = L-glutamate + NADH + 2 H(+) [RHEA:30235]

Pathway: L-proline degradation into L-glutamate (amino-acid degradation) in Sagittarius serpentarius.
